Dimethylallyl diphosphate biosynthesis in Mycoplana dimorpha

Class: Isoprenoid biosynthesis. Proteins placed by automatic annotation (unreviewed entries).

Sub-pathway: dimethylallyl diphosphate from (2E)-4-hydroxy-3-methylbutenyl diphosphate
Step 1 of 1: 4-hydroxy-3-methylbut-2-enyl diphosphate reductase (EC 1.17.7.4). Genes: ispH (C7449_101152, A0A2T5BHM6)
  dimethylallyl diphosphate + 2 oxidized [2Fe-2S]-[ferredoxin] + H2O = (2E)-4-hydroxy-3-methylbut-2-enyl diphosphate + 2 reduced [2Fe-2S]-[ferredoxin] + 2 H(+) [RHEA:24825]
  isopentenyl diphosphate + 2 oxidized [2Fe-2S]-[ferredoxin] + H2O = (2E)-4-hydroxy-3-methylbut-2-enyl diphosphate + 2 reduced [2Fe-2S]-[ferredoxin] + 2 H(+) [RHEA:24488]
